# Protein biosynthesis > organelle machinery > translation initiation > methionyl-tRNA formyltransferase

Organism: Lotus japonicus
Source: MapMan bin assignment (MapMan store resource 543)

Genes assigned to this bin (1):
- lotjagi2g1v0237200

Identifier: 17.6.3.1
Parent bin: Protein biosynthesis > organelle machinery > translation initiation
